Organism: Streptomyces adustus. Proteins placed by automatic annotation (unreviewed entries).

Sub-pathway: L-seryl-tRNA(Sec) from L-serine and tRNA(Sec)
Step 1 of 1: serine--tRNA ligase (EC 6.1.1.11). Genes: serS (FNH09_12170, A0A5N8VD93)
  tRNA(Sec) + L-serine + ATP = L-seryl-tRNA(Sec) + AMP + diphosphate + H(+) [RHEA:42580]
  tRNA(Ser) + L-serine + ATP = L-seryl-tRNA(Ser) + AMP + diphosphate + H(+) [RHEA:12292]

Pathway: selenocysteinyl-tRNA(Sec) biosynthesis (aminoacyl-trna biosynthesis) in Streptomyces adustus.
